A KEGG organism pathway
Organism: Girardinichthys multiradiatus (darkedged splitfin) (Eukaryotes > Animals > Fishes > other Teleostei)
Derived from the reference map by orthology, which does not show that the pathway is active here.

## Reaction sequence 1 (genes listed for only part of it)
Step 1: L-Methionine => S-Adenosyl-L-methionine. Orthophosphate + Diphosphate + S-Adenosyl-L-methionine <=> ATP + L-Methionine + H2O (R00177, EC 2.5.1.6). Catalysed by S-adenosylmethionine synthetase: mat1a (124859122), mat2aa (124872677), mat2al (124872704), mat2b (124876912), mat2ab (124878423).
Step 2: S-Adenosyl-L-methionine => S-Adenosylmethioninamine. S-Adenosyl-L-methionine + H+ <=> S-Adenosylmethioninamine + CO2 (R00178, EC 4.1.1.50). Catalysed by S-adenosylmethionine decarboxylase: amd1 (124882269).
Step 3: S-Adenosylmethioninamine => 5'-Methylthioadenosine. S-Adenosylmethioninamine + Putrescine <=> 5'-Methylthioadenosine + Spermidine (R01920, EC 2.5.1.16). Catalysed by spermidine synthase: srm (124880238).
Step 4: 5'-Methylthioadenosine => 5-Methylthio-D-ribose. Reaction R01401. No gene is listed for this step.
Step 5: 5-Methylthio-D-ribose => S-Methyl-5-thio-D-ribose 1-phosphate. Reaction R04143. No gene is listed for this step.
  Alternative to steps 4-5: 5'-Methylthioadenosine => S-Methyl-5-thio-D-ribose 1-phosphate. 5'-Methylthioadenosine + Orthophosphate <=> Adenine + S-Methyl-5-thio-D-ribose 1-phosphate (R01402, EC 2.4.2.28). Catalysed by 5'-methylthioadenosine phosphorylase: mtap (124868112); purine-nucleoside/S-methyl-5'-thioadenosine phosphorylase / adenosine deaminase: lacc1 (124871481).
Step 6: S-Methyl-5-thio-D-ribose 1-phosphate <=> S-Methyl-5-thio-D-ribulose 1-phosphate (R04420, EC 5.3.1.23). Catalysed by methylthioribose-1-phosphate isomerase: mri1 (124867801).
Step 7: S-Methyl-5-thio-D-ribulose 1-phosphate => 2,3-Diketo-5-methylthiopentyl-1-phosphate. S-Methyl-5-thio-D-ribulose 1-phosphate <=> 2,3-Diketo-5-methylthiopentyl-1-phosphate + H2O (R07392, EC 4.2.1.109). Catalysed by methylthioribulose-1-phosphate dehydratase: 124867550.
Step 8: 2,3-Diketo-5-methylthiopentyl-1-phosphate => 2-Hydroxy-3-keto-5-methylthiopentenyl-1-phosphate. Reaction R07393. No gene is listed for this step.
Step 9: 2-Hydroxy-3-keto-5-methylthiopentenyl-1-phosphate => 1,2-Dihydroxy-5-(methylthio)pent-1-en-3-one. Reaction R07394. No gene is listed for this step.
  Alternative to steps 8-9: 2,3-Diketo-5-methylthiopentyl-1-phosphate => 1,2-Dihydroxy-5-(methylthio)pent-1-en-3-one. 2,3-Diketo-5-methylthiopentyl-1-phosphate + H2O <=> 1,2-Dihydroxy-5-(methylthio)pent-1-en-3-one + Orthophosphate (R07395, EC 3.1.3.77). Catalysed by enolase-phosphatase E1: enoph1 (124872033).
Step 10: 1,2-Dihydroxy-5-(methylthio)pent-1-en-3-one => 4-Methylthio-2-oxobutanoic acid. 1,2-Dihydroxy-5-(methylthio)pent-1-en-3-one + Oxygen <=> 4-Methylthio-2-oxobutanoic acid + Formate (R07364, EC 1.13.11.54). Catalysed by 1,2-dihydroxy-3-keto-5-methylthiopentene dioxygenase: adi1 (124855126).
Step 11: 4-Methylthio-2-oxobutanoic acid => L-Methionine. 4-Methylthio-2-oxobutanoic acid + L-Glutamate <=> L-Methionine + 2-Oxoglutarate (R07396, EC 2.6.1.5). Catalysed by tyrosine aminotransferase: tat (124878186).

## Reaction sequence 2
Step 1: L-Methionine => S-Adenosyl-L-methionine. Reaction R00177 (mat1a, mat2aa, mat2al, mat2b, mat2ab), as in step 1 of reaction sequence 1.
Step 2: S-Adenosyl-L-methionine => S-Adenosyl-L-homocysteine. S-Adenosyl-L-methionine + DNA cytosine <=> S-Adenosyl-L-homocysteine + 5-Methylcytosine in DNA (R04858, EC 2.1.1.37). Catalysed by DNA (cytosine-5)-methyltransferase 1: 124863517, 124863672; DNA (cytosine-5)-methyltransferase 3: dnmt3ab (124855232), 124881890.
Step 3: S-Adenosyl-L-homocysteine => L-Homocysteine. S-Adenosyl-L-homocysteine + H2O <=> Adenosine + L-Homocysteine (R00192, EC 3.13.2.1). Catalysed by adenosylhomocysteinase: ahcy (124856958), 124857042, ahcyl1 (124876445), 124878822, ahcyl2b (124882749).
Step 4: L-Serine + L-Homocysteine => L-Cystathionine. L-Serine + L-Homocysteine <=> L-Cystathionine + H2O (R01290, EC 4.2.1.22). Catalysed by cystathionine beta-synthase: 124861297, cbsb (124870851).

## Further reactions
  L-Cystathionine => L-Homocysteine. L-Cystathionine + H2O <=> L-Homocysteine + Ammonia + Pyruvate (R01286, EC 4.4.1.13). Catalysed by kynurenine---oxoglutarate transaminase / cysteine-S-conjugate beta-lyase / glutamine---phenylpyruvate transaminase: kyat1 (124872317), 124873223.
  L-Homocysteine => L-Methionine. 5-Methyltetrahydrofolate + L-Homocysteine <=> Tetrahydrofolate + L-Methionine (R00946, EC 2.1.1.13). Catalysed by 5-methyltetrahydrofolate--homocysteine methyltransferase: mtr (124875259).
  L-Cystathionine <=> L-Cysteine. L-Cystathionine + H2O <=> L-Cysteine + Ammonia + 2-Oxobutanoate (R01001, EC 4.4.1.1). Catalysed by cystathionine gamma-lyase: cth (124874405).
  4-Methylthio-2-oxobutanoic acid => L-Methionine. L-Methionine + H2O + Oxygen <=> 4-Methylthio-2-oxobutanoic acid + Ammonia + Hydrogen peroxide (R00648, EC 1.4.3.2). Catalysed by L-amino-acid oxidase: 124880954, 124881157, 124881159, 124881160, 124881161, 124881168, il4i1 (124883694).
  S-Adenosyl-L-methionine => S-Adenosyl-L-homocysteine. S-Adenosyl-L-methionine + Glycine <=> S-Adenosyl-L-homocysteine + Sarcosine (R00367, EC 2.1.1.20). Catalysed by glycine N-methyltransferase: gnmt (124855913).
  S-Adenosylmethioninamine => 5'-Methylthioadenosine. S-Adenosylmethioninamine + Spermidine <=> 5'-Methylthioadenosine + Spermine (R02869, EC 2.5.1.22). Catalysed by spermine synthase: sms (124876685).
  1,2-Dihydroxy-5-(methylthio)pent-1-en-3-one => 3-(Methylthio)propanoate. 1,2-Dihydroxy-5-(methylthio)pent-1-en-3-one + Oxygen <=> 3-(Methylthio)propanoate + Formate + CO (R07363, EC 1.13.11.53). Catalysed by 1,2-dihydroxy-3-keto-5-methylthiopentene dioxygenase: adi1.
  L-Homocysteine => L-Methionine. Betaine + L-Homocysteine <=> N,N-Dimethylglycine + L-Methionine (R02821, EC 2.1.1.5). Catalysed by betaine-homocysteine S-methyltransferase: bhmt (124873094), 124877131.
  L-Homocysteine => L-Methionine. S-Methyl-L-methionine + L-Homocysteine <=> 2 L-Methionine (R11063, EC 2.1.1.10). Catalysed by homocysteine S-methyltransferase: zgc:172121 (124873610).
  2-Oxobutanoate <=> (S)-2-Aminobutanoate. (S)-2-Aminobutanoate + 2-Oxoglutarate <=> 2-Oxobutanoate + L-Glutamate (R10991, EC 2.6.1.42). Catalysed by branched-chain amino acid aminotransferase: 124862622, 124864193, bcat1 (124882993).
  (S)-2-Aminobutanoate => gamma-L-Glutamyl-L-2-aminobutyrate. ATP + L-Glutamate + (S)-2-Aminobutanoate <=> ADP + Orthophosphate + gamma-L-Glutamyl-L-2-aminobutyrate (R10993, EC 6.3.2.2). Catalysed by glutamate---cysteine ligase catalytic subunit: gclc (124859309); glutamate---cysteine ligase regulatory subunit: gclm (124873385).
  gamma-L-Glutamyl-L-2-aminobutyrate => Ophthalmate. ATP + gamma-L-Glutamyl-L-2-aminobutyrate + Glycine <=> ADP + Orthophosphate + Ophthalmate (R10994, EC 6.3.2.3). Catalysed by glutathione synthase: gss (124875799).
  2-Oxobutanoate <=> (S)-2-Aminobutanoate. L-Alanine + 2-Oxobutanoate <=> Pyruvate + (S)-2-Aminobutanoate (R10992, EC 2.6.1.44). Catalysed by alanine-glyoxylate transaminase / (R)-3-amino-2-methylpropionate-pyruvate transaminase: agxt2 (124872599).
  L-Cysteine <=> Pyruvate. L-Cysteine + H2O <=> Hydrogen sulfide + Pyruvate + Ammonia (R00782, EC 4.4.1.1, 4.4.1.13). Catalysed by kynurenine---oxoglutarate transaminase / cysteine-S-conjugate beta-lyase / glutamine---phenylpyruvate transaminase: kyat1, 124873223; cystathionine gamma-lyase: cth.
  L-Cysteine => 3-Sulfino-L-alanine. L-Cysteine + Oxygen <=> 3-Sulfino-L-alanine (R00893, EC 1.13.11.20). Catalysed by cysteine dioxygenase: cdo1 (124877745).
  3-Sulfino-L-alanine => 3-Sulfinylpyruvate. 3-Sulfino-L-alanine + 2-Oxoglutarate <=> 3-Sulfinylpyruvate + L-Glutamate (R02619, EC 2.6.1.1). Catalysed by aspartate aminotransferase, cytoplasmic: got1 (124859147), 124868514; aspartate aminotransferase, mitochondrial: 124867513.
  L-Cysteine <=> Mercaptopyruvate. L-Cysteine + 2-Oxoglutarate <=> Mercaptopyruvate + L-Glutamate (R00895, EC 2.6.1.3). Catalysed by cysteine transaminase: zgc:110843 (124860498).
  Mercaptopyruvate => 3-Mercaptolactate. 3-Mercaptolactate + NAD+ <=> Mercaptopyruvate + NADH + H+ (R03104, EC 1.1.1.27). Catalysed by L-lactate dehydrogenase: ldha (124881859), ldhba (124882912), 124883554.
  Mercaptopyruvate => Pyruvate. Mercaptopyruvate + Thioredoxin <=> Hydrogen sulfide + Pyruvate + Thioredoxin disulfide (R03105, EC 2.8.1.2). Catalysed by thiosulfate/3-mercaptopyruvate sulfurtransferase: 124862294, 124863718, 124869114.
  L-Cysteine <=> Mercaptopyruvate. L-Cysteine + 2-Oxoglutarate <=> Mercaptopyruvate + Glutamate (R00896, EC 2.6.1.1). Catalysed by aspartate aminotransferase, cytoplasmic: got1, 124868514; aspartate aminotransferase, mitochondrial: 124867513.
  L-Cysteate <=> 3-Sulfopyruvate. L-Cysteate + 2-Oxoglutarate <=> 3-Sulfopyruvate + L-Glutamate (R02433, EC 2.6.1.1). Catalysed by aspartate aminotransferase, cytoplasmic: got1, 124868514; aspartate aminotransferase, mitochondrial: 124867513.
  L-Cystine => Thiocysteine. L-Cystine + H2O <=> Pyruvate + Ammonia + Thiocysteine (R02408, EC 4.4.1.1, 4.4.1.13). Catalysed by kynurenine---oxoglutarate transaminase / cysteine-S-conjugate beta-lyase / glutamine---phenylpyruvate transaminase: kyat1, 124873223; cystathionine gamma-lyase: cth.
  L-Serine => Dehydroalanine. L-Serine <=> Dehydroalanine + H2O (R00590, EC 4.3.1.17). Catalysed by L-serine/L-threonine ammonia-lyase: 124877399, sdsl (124884957).
  O-Phospho-L-serine <=> 3-Phosphonooxypyruvate. O-Phospho-L-serine + 2-Oxoglutarate <=> 3-Phosphonooxypyruvate + L-Glutamate (R04173, EC 2.6.1.52). Catalysed by phosphoserine aminotransferase: psat1 (124877481).
  3-Phosphonooxypyruvate <=> 3-Phospho-D-glycerate. 3-Phospho-D-glycerate + NAD+ <=> 3-Phosphonooxypyruvate + NADH + H+ (R01513, EC 1.1.1.95). Catalysed by D-3-phosphoglycerate dehydrogenase / 2-oxoglutarate reductase: phgdh (124871181).
  (2R)-3-Sulfolactate <=> 3-Sulfopyruvate. (2R)-3-Sulfolactate + NAD+ <=> 3-Sulfopyruvate + NADH + H+ (R07136, EC 1.1.1.37). Catalysed by malate dehydrogenase: mdh1ab (124859090), 124868429; malate dehydrogenase: mdh2 (124865748).

The pathway described above: Cysteine and methionine metabolism - Girardinichthys multiradiatus (darkedged splitfin)
KEGG pathway gmu00270
Class: Metabolism > Amino acid metabolism

Cysteine and methionine are sulfur-containing amino acids. Cysteine is synthesized from serine through different pathways in different organism groups. In bacteria and plants, cysteine is converted from serine (via acetylserine) by transfer of hydrogen sulfide. In animals, methionine-derived homocysteine is used as sulfur source and its condensation product with serine (cystathionine) is converted to cysteine. Cysteine is metabolized to pyruvate in multiple routes. Methionine is an essential amino acid, which animals cannot synthesize. In bacteria and plants, methionine is synthesized from aspartate. S-Adenosylmethionine (SAM), synthesized from methionine and ATP, is a methyl group donor in many important transfer reactions including DNA methylation for regulation of gene expression. SAM may also be used to regenerate methionine in the methionine salvage pathway.

## Modules complete in this genome
  Methionine degradation (M00035)
  Methionine salvage pathway (M00034)
  Cysteine biosynthesis, homocysteine + serine => cysteine (M00338)
